Phosphatidylethanolamine biosynthesis in Pontixanthobacter aestiaquae

Class: Phospholipid metabolism. Proteins placed by automatic annotation (unreviewed entries).

Sub-pathway: phosphatidylethanolamine from CDP-diacylglycerol
Step 2 of 2: phosphatidylserine decarboxylase (EC 4.1.1.65). Genes: psd (GRI35_02850, A0A844Z652), psd (GRI35_07860, A0A844Z880)
  a 1,2-diacyl-sn-glycero-3-phospho-L-serine + H(+) = a 1,2-diacyl-sn-glycero-3-phosphoethanolamine + CO2 [RHEA:20828]
